Organism: Ureibacillus manganicus DSM 26584. Proteins placed by automatic annotation (unreviewed entries).

Sub-pathway: isopentenyl diphosphate from 1-deoxy-D-xylulose 5-phosphate
Step 1 of 6: 1-deoxy-D-xylulose-5-phosphate reductoisomerase (EC 1.1.1.267). Genes: dxr (CD29_00060, A0A0A3I6C8)
  2-C-methyl-D-erythritol 4-phosphate + NADP(+) = 1-deoxy-D-xylulose 5-phosphate + NADPH + H(+) [RHEA:13717]
Step 2 of 6: 2-C-methyl-D-erythritol 4-phosphate cytidylyltransferase (EC 2.7.7.60). Genes: ispD (CD29_04350, A0A0A3I8I4)
  2-C-methyl-D-erythritol 4-phosphate + CTP + H(+) = 4-CDP-2-C-methyl-D-erythritol + diphosphate [RHEA:13429]
Step 3 of 6: 4-(cytidine 5'-diphospho)-2-C-methyl-D-erythritol kinase (EC 2.7.1.148). Genes: ipk (CD29_16675, A0A0A3HZ73)
  4-CDP-2-C-methyl-D-erythritol + ATP = 4-CDP-2-C-methyl-D-erythritol 2-phosphate + ADP + H(+) [RHEA:18437]
Step 4 of 6: 2-C-methyl-D-erythritol 2,4-cyclodiphosphate synthase (EC 4.6.1.12). Genes: ispF (CD29_04340, A0A0A3IAG0)
  4-CDP-2-C-methyl-D-erythritol 2-phosphate = 2-C-methyl-D-erythritol 2,4-cyclic diphosphate + CMP [RHEA:23864]
Step 5 of 6: (E)-4-hydroxy-3-methylbut-2-enyl-diphosphate synthase (flavodoxin) (EC 1.17.7.3). Genes: ispG (CD29_10640, A0A0A3I708)
  (2E)-4-hydroxy-3-methylbut-2-enyl diphosphate + oxidized [flavodoxin] + H2O + 2 H(+) = 2-C-methyl-D-erythritol 2,4-cyclic diphosphate + reduced [flavodoxin] [RHEA:43604]
Step 6 of 6: 4-hydroxy-3-methylbut-2-enyl diphosphate reductase (EC 1.17.7.4). Genes: ispH (CD29_10725, A0A0A3I720)
  dimethylallyl diphosphate + 2 oxidized [2Fe-2S]-[ferredoxin] + H2O = (2E)-4-hydroxy-3-methylbut-2-enyl diphosphate + 2 reduced [2Fe-2S]-[ferredoxin] + 2 H(+) [RHEA:24825]
  isopentenyl diphosphate + 2 oxidized [2Fe-2S]-[ferredoxin] + H2O = (2E)-4-hydroxy-3-methylbut-2-enyl diphosphate + 2 reduced [2Fe-2S]-[ferredoxin] + 2 H(+) [RHEA:24488]

Pathway: isopentenyl diphosphate biosynthesis via DXP pathway (isoprenoid biosynthesis) in Ureibacillus manganicus DSM 26584.
